Organism: Antarctobacter albus. Proteins placed by automatic annotation (unreviewed entries).

Member: glucosamine-1-phosphate N-acetyltransferase (EC 2.3.1.157); UDP-N-acetylglucosamine diphosphorylase (EC 2.7.7.23). Genes: glmU (OA50_03317, A0A0B3SPD2)
  alpha-D-glucosamine 1-phosphate + acetyl-CoA = N-acetyl-alpha-D-glucosamine 1-phosphate + CoA + H(+) [RHEA:13725]
  N-acetyl-alpha-D-glucosamine 1-phosphate + UTP + H(+) = UDP-N-acetyl-alpha-D-glucosamine + diphosphate [RHEA:13509]
Member: UDP-3-O-(3-hydroxymyristoyl)glucosamine N-acyltransferase (EC 2.3.1.191). Genes: lpxD (OA50_04398, A0A0B3RID7)
  a UDP-3-O-[(3R)-3-hydroxyacyl]-alpha-D-glucosamine + a (3R)-hydroxyacyl-[ACP] = a UDP-2-N,3-O-bis[(3R)-3-hydroxyacyl]-alpha-D-glucosamine + holo-[ACP] + H(+) [RHEA:53836]

Pathway: LPS lipid A biosynthesis (bacterial outer membrane biogenesis) in Antarctobacter albus.
